# Glutathione metabolism - Nocardioides mesophilus
KEGG pathway nmes00480
Organism: Nocardioides mesophilus (Prokaryotes > Bacteria > Actinomycetota > Nocardioides)
The steps and any description are KEGG's general ones. This genome's genes are matched to them by orthology.
Class: Metabolism > Metabolism of other amino acids

## Reactions
- L-Glutamate => gamma-L-Glutamyl-L-cysteine. ATP + L-Glutamate + L-Cysteine <=> ADP + Orthophosphate + gamma-L-Glutamyl-L-cysteine (R00894, EC 6.3.2.2). Catalysed by glutamate---cysteine ligase / carboxylate-amine ligase: H9L09_04275, H9L09_07010.
- 5-Oxoproline => L-Glutamate. ATP + 5-Oxoproline + 2 H2O <=> ADP + Orthophosphate + L-Glutamate (R00251, EC 3.5.2.9). Catalysed by 5-oxoprolinase (ATP-hydrolysing) subunit A: H9L09_15925.
- Glutathione => Glutathione disulfide. Hydrogen peroxide + 2 Glutathione <=> Glutathione disulfide + 2 H2O (R00274, EC 1.11.1.9). Catalysed by glutathione peroxidase: H9L09_09410.
- Glutathione => Cys-Gly + L-Glutamate. Glutathione + H2O <=> Cys-Gly + L-Glutamate (R00494, EC 3.4.19.13). Catalysed by gamma-glutamyltranspeptidase / glutathione hydrolase: ggt (H9L09_17550).
- Cys-Gly => Glycine + L-Cysteine. Cys-Gly + H2O <=> L-Cysteine + Glycine (R00899, EC 3.4.11.1, 3.4.11.2). Catalysed by leucyl aminopeptidase: H9L09_14320; aminopeptidase N: pepN (H9L09_18095).
- Glutathione + L-Amino acid => (5-L-Glutamyl)-L-amino acid + Cys-Gly. Glutathione + L-Amino acid <=> Cys-Gly + (5-L-Glutamyl)-L-amino acid (R01262, EC 2.3.2.2). Catalysed by gamma-glutamyltranspeptidase / glutathione hydrolase: ggt.
- R-S-Glutathione => R-S-Cysteinylglycine + L-Glutamate. R-S-Glutathione + H2O <=> R-S-Cysteinylglycine + L-Glutamate (R03916, EC 2.3.2.2). Catalysed by gamma-glutamyltranspeptidase / glutathione hydrolase: ggt.
- R-S-Cysteinylglycine => S-Substituted L-cysteine + Glycine. R-S-Cysteinylglycine + H2O <=> S-Substituted L-cysteine + Glycine (R04951, EC 3.4.11.1, 3.4.11.2). Catalysed by leucyl aminopeptidase: H9L09_14320; aminopeptidase N: pepN.
- NADP+ => NADPH. Isocitrate + NADP+ <=> 2-Oxoglutarate + CO2 + NADPH + H+ (R00267, EC 1.1.1.42). Catalysed by isocitrate dehydrogenase: H9L09_04765.
- NADP+ => NADPH. 6-Phospho-D-gluconate + NADP+ <=> D-Ribulose 5-phosphate + CO2 + NADPH + H+ (R01528, EC 1.1.1.44). Catalysed by 6-phosphogluconate dehydrogenase: gnd (H9L09_09090).
- NADP+ => NADPH. beta-D-Glucose 6-phosphate + NADP+ <=> D-Glucono-1,5-lactone 6-phosphate + NADPH + H+ (R02736, EC 1.1.1.363, 1.1.1.49). Catalysed by glucose-6-phosphate 1-dehydrogenase: H9L09_06560, zwf (H9L09_09965), zwf (H9L09_12990), H9L09_21180.
